AGORA2 Treponema medium ATCC 700293: Phenylalanine metabolism
Organism: Treponema medium ATCC 700293
7 reactions and 7 genes.

1. 3-deoxy-D-arabino-heptulosonate 7-phosphate synthetase (DDPA), EC 4.1.2.15
   D-Erythrose 4-phosphate + H2O + Phosphoenolpyruvate -> 2-Dehydro-3-deoxy-D-arabino-heptonate 7-phosphate + phosphate  (cytosol)
   Genes: unknown gene and HMPREF9195_RS06915 and unknown gene

2. 3-dehydroquinate synthase (DHQS), EC 4.2.3.4
   2-Dehydro-3-deoxy-D-arabino-heptonate 7-phosphate -> 3-Dehydroquinate + phosphate  (cytosol)
   Genes: HMPREF9195_RS09665

3. 3-dehydroquinate dehydratase, irreversible (DHQTi), EC 4.2.1.10
   3-Dehydroquinate -> 3-Dehydroshikimate + H2O  (cytosol)
   Genes: HMPREF9195_RS06625 or HMPREF9195_RS04405

4. shikimate dehydrogenase (SHK3Dr), EC 1.1.1.25
   3-Dehydroshikimate + H+ + NADPH <-> NADP+ + Shikimate  (cytosol)
   Genes: HMPREF9195_RS04405 or HMPREF9195_RS06625

5. 3-phosphoshikimate 1-carboxyvinyltransferase (PSCVT), EC 2.5.1.19
   Phosphoenolpyruvate + Shikimate 5-phosphate <-> 5-O-(1-Carboxyvinyl)-3-phosphoshikimate + phosphate  (cytosol)
   Genes: HMPREF9195_RS08910

6. chorismate synthase (CHORS), EC 4.2.3.5
   5-O-(1-Carboxyvinyl)-3-phosphoshikimate -> chorismate + phosphate  (cytosol)
   Genes: HMPREF9195_RS05885

7. chorismate mutase (CHORM), EC 5.4.99.5
   chorismate -> Prephenate  (cytosol)
   Genes: HMPREF9195_RS00805

Genes: HMPREF9195_RS00805, HMPREF9195_RS05885, HMPREF9195_RS06915, HMPREF9195_RS09665, HMPREF9195_RS06625, HMPREF9195_RS04405, HMPREF9195_RS08910